Organism: Allium sativum
Source: MapMan bin assignment (PLAZA 5.0)

Genes assigned to this bin (20):
Asa8G01700, Asa1G01352, Asa8G04677, Asa6G00235, Asa7G01584, Asa6G02003, Asa4G00513, Asa4G00372, Asa6G06404, Asa5G03389, Asa5G03395, Asa3G02638, Asa6G01835, Asa4G04962, Asa5G02300, Asa1G00436, Asa3G02644, Asa1G04199, Asa5G03394, Asa4G00260

MapMan bin: Solute transport > channels > VIC superfamily > cyclic nucleotide-gated cation channel (CNGC)
Identifier: 24.3.2.4
Parent bin: Solute transport > channels > VIC superfamily
